Organism: Brassica napus
Source: MapMan bin assignment (PLAZA 5.0)

Genes assigned to this bin (16):
A02p05330, A04p16240, A06p39260, A06p48620, A07p06850, A09p38410, A10p04370, A10p20420, BNapus_Darmor_BZH_scaffold_38p02700, C04p50740, C05p03970, C05p26370, C07p10430, C07p39080, C07p63300, C09p57030

MapMan bin: Carbohydrate metabolism > starch metabolism > biosynthesis > ADP-glucose pyrophosphorylase
Identifier: 3.2.2.3
Parent bin: Carbohydrate metabolism > starch metabolism > biosynthesis
